# Protein homeostasis > ubiquitin-proteasome system > N-degron pathways > Ac/N-degron pathway > Doa10 E3 ubiquitin ligase complex > E2 ubiquitin-conjugating component Ubc32

Organism: Lupinus albus
Source: MapMan bin assignment (PLAZA 5.0)

Genes assigned to this bin (2):
- Lalb_Chr15g0089241
- Lalb_Chr18g0058741

Identifier: 19.2.1.1.1.2
Parent bin: Protein homeostasis > ubiquitin-proteasome system > N-degron pathways > Ac/N-degron pathway > Doa10 E3 ubiquitin ligase complex
